S-adenosyl-L-methionine biosynthesis in Mycolicibacterium obuense

Class: Amino-acid biosynthesis. Proteins placed by automatic annotation (unreviewed entries).

Sub-pathway: S-adenosyl-L-methionine from L-methionine
Step 1 of 1: methionine adenosyltransferase (EC 2.5.1.6). Genes: metK (WN67_24955, A0A0M2JQM9)
  L-methionine + ATP + H2O = S-adenosyl-L-methionine + phosphate + diphosphate [RHEA:21080]
